Organism: Fasciolopsis buskii. Proteins placed by automatic annotation (unreviewed entries).

Sub-pathway: (S)-dihydroorotate from bicarbonate
Step 2 of 3: aspartate carbamoyltransferase (EC 2.1.3.2); carbamoyl-phosphate synthase (glutamine-hydrolyzing) (EC 6.3.5.5); dihydroorotase (EC 3.5.2.3); carbamoyl-phosphate synthase (ammonia) (EC 6.3.4.16); glutaminase (EC 3.5.1.2). Genes: FBUS_07908 (A0A8E0RTN5)
  carbamoyl phosphate + L-aspartate = N-carbamoyl-L-aspartate + phosphate + H(+) [RHEA:20013]
  hydrogencarbonate + L-glutamine + 2 ATP + H2O = carbamoyl phosphate + L-glutamate + 2 ADP + phosphate + 2 H(+) [RHEA:18633]
  (S)-dihydroorotate + H2O = N-carbamoyl-L-aspartate + H(+) [RHEA:24296]
  hydrogencarbonate + NH4(+) + 2 ATP = carbamoyl phosphate + 2 ADP + phosphate + 2 H(+) [RHEA:18029]
  L-glutamine + H2O = L-glutamate + NH4(+) [RHEA:15889]

Sub-pathway: orotate from (S)-dihydroorotate (quinone route)
Step 1 of 1: dihydroorotate dehydrogenase (quinone) (EC 1.3.5.2). Genes: FBUS_04984 (A0A8E0VKC4)
  (S)-dihydroorotate + a quinone = orotate + a quinol [RHEA:30187]

Sub-pathway: UMP from orotate
Step 2 of 2: orotidine-5'-phosphate decarboxylase (EC 4.1.1.23). Genes: FBUS_07131 (A0A8E0S0D8)
  orotidine 5'-phosphate + H(+) = UMP + CO2 [RHEA:11596]

Pathway: UMP biosynthesis via de novo pathway (pyrimidine metabolism) in Fasciolopsis buskii.
